Organism: Kocuria rhizophila DC2201. Proteins placed by automatic annotation (unreviewed entries).

Member: purine-nucleoside phosphorylase (EC 2.4.2.1). Genes: punA (KRH_17010, B2GL92)
  a purine 2'-deoxy-D-ribonucleoside + phosphate = a purine nucleobase + 2-deoxy-alpha-D-ribose 1-phosphate [RHEA:36431]

Pathway: purine nucleoside salvage (purine metabolism) in Kocuria rhizophila DC2201.
